Pentose phosphate pathway in Hydromonas duriensis

Class: Carbohydrate degradation. Proteins placed by automatic annotation (unreviewed entries).

Sub-pathway: D-ribose 5-phosphate from D-ribulose 5-phosphate (non-oxidative stage)
Step 1 of 1: ribose-5-phosphate isomerase (EC 5.3.1.6). Genes: rpiA (DFR44_101190, A0A4R6YBR2)
  aldehydo-D-ribose 5-phosphate = D-ribulose 5-phosphate [RHEA:14657]

Sub-pathway: D-glyceraldehyde 3-phosphate and beta-D-fructose 6-phosphate from D-ribose 5-phosphate and D-xylulose 5-phosphate (non-oxidative stage)
Step 2 of 3: transaldolase (EC 2.2.1.2). Genes: tal (DFR44_10958, A0A4V3DJV2)
  D-sedoheptulose 7-phosphate + D-glyceraldehyde 3-phosphate = D-erythrose 4-phosphate + beta-D-fructose 6-phosphate [RHEA:17053]

Sub-pathway: D-ribulose 5-phosphate from D-glucose 6-phosphate (oxidative stage)
Step 1 of 3: glucose-6-phosphate dehydrogenase (NADP(+)) (EC 1.1.1.49); glucose-6-phosphate dehydrogenase [NAD(P)(+)] (EC 1.1.1.363). Genes: zwf (DFR44_10242, A0A4R6YB08)
  D-glucose 6-phosphate + NADP(+) = 6-phospho-D-glucono-1,5-lactone + NADPH + H(+) [RHEA:15841]
